# Galactose metabolism - Benincasa hispida (wax gourd)
KEGG pathway bhj00052
Organism: Benincasa hispida (wax gourd) (Eukaryotes > Plants > Eudicots > Cucumber family)
The steps and any description are KEGG's general ones. This genome's genes are matched to them by orthology.
Class: Metabolism > Carbohydrate metabolism

## Galactose degradation, Leloir pathway, galactose => alpha-D-glucose-1P (module M00632, partly present)
1) D-Galactose <=> alpha-D-Galactose (R10619, EC 5.1.3.3). Catalysed by aldose 1-epimerase: 120067947, 120070651, 120071860, 120089767.
2) alpha-D-Galactose => alpha-D-Galactose 1-phosphate. Reaction R01092. No gene is listed for this step.
3) alpha-D-Galactose 1-phosphate + UDP-glucose <=> UDP-alpha-D-galactose + D-Glucose 1-phosphate. UDP-glucose + alpha-D-Galactose 1-phosphate <=> D-Glucose 1-phosphate + UDP-alpha-D-galactose (R00955, EC 2.7.7.12). Catalysed by UDPglucose--hexose-1-phosphate uridylyltransferase: 120084879.
4) UDP-alpha-D-galactose <=> UDP-glucose. UDP-glucose <=> UDP-alpha-D-galactose (R00291, EC 5.1.3.2). Catalysed by UDP-glucose 4-epimerase: 120067135, 120092528, 120092596.

## Further reactions
- D-Tagatose 6-phosphate <=> D-Tagatose 1,6-bisphosphate. D-Tagatose 6-phosphate + ATP <=> D-Tagatose 1,6-bisphosphate + ADP (R03236, EC 2.7.1.11). Catalysed by 6-phosphofructokinase 1: 120091673, 120072233, PFK2 (120073033), PFK5 (120089800).
- D-Tagatose 6-phosphate <=> D-Tagatose 1,6-bisphosphate. CTP + D-Tagatose 6-phosphate <=> CDP + D-Tagatose 1,6-bisphosphate (R03237, EC 2.7.1.11). Catalysed by 6-phosphofructokinase 1: 120091673, 120072233, PFK2, PFK5.
- D-Tagatose 6-phosphate <=> D-Tagatose 1,6-bisphosphate. UTP + D-Tagatose 6-phosphate <=> UDP + D-Tagatose 1,6-bisphosphate (R03238, EC 2.7.1.11). Catalysed by 6-phosphofructokinase 1: 120091673, 120072233, PFK2, PFK5.
- D-Tagatose 6-phosphate <=> D-Tagatose 1,6-bisphosphate. ITP + D-Tagatose 6-phosphate <=> IDP + D-Tagatose 1,6-bisphosphate (R03239, EC 2.7.1.11). Catalysed by 6-phosphofructokinase 1: 120091673, 120072233, PFK2, PFK5.
- alpha-D-Galactose 1-phosphate <=> UDP-alpha-D-galactose. UTP + alpha-D-Galactose 1-phosphate <=> Diphosphate + UDP-alpha-D-galactose (R00502, EC 2.7.7.64). Catalysed by UDP-sugar pyrophosphorylase: USP (120075699).
- Lactose => alpha-D-Glucose + D-Galactose. Lactose + H2O <=> alpha-D-Glucose + D-Galactose (R01678, EC 3.2.1.23). Catalysed by beta-galactosidase: 120080899; beta-galactosidase: BGAL17 (120067987).
- alpha-D-Glucose <=> alpha-D-Glucose 6-phosphate. ATP + alpha-D-Glucose <=> ADP + alpha-D-Glucose 6-phosphate (R01786, EC 2.7.1.1). Catalysed by hexokinase: 120079453, HXK2 (120070633), 120071871, HKL3 (120072856), HXK3 (120085260), HKL1 (120087572).
- Galactan => D-Galactose. Galactan + H2O <=> D-Galactose + Galactan (R01105, EC 3.2.1.23). Catalysed by beta-galactosidase: 120080899.
- UDP-alpha-D-galactose => alpha-D-Galactosyl-(1->3)-1D-myo-inositol. UDP-alpha-D-galactose + myo-Inositol <=> UDP + alpha-D-Galactosyl-(1->3)-1D-myo-inositol (R01192, EC 2.4.1.123). Catalysed by inositol 3-alpha-galactosyltransferase: 120080898, 120092772, 120082626, 120090178.
- alpha-D-Galactosyl-(1->3)-1D-myo-inositol <=> D-Galactose + myo-Inositol. alpha-D-Galactosyl-(1->3)-1D-myo-inositol + H2O <=> myo-Inositol + D-Galactose (R01194, EC 3.2.1.22). Catalysed by alpha-galactosidase: 120080885, 120081461, 120081677.
- Sucrose + alpha-D-Galactosyl-(1->3)-1D-myo-inositol => Raffinose. alpha-D-Galactosyl-(1->3)-1D-myo-inositol + Sucrose <=> myo-Inositol + Raffinose (R02411, EC 2.4.1.82). Catalysed by raffinose synthase: 120090947, DIN10 (120070543), 120082791, SIP2 (120073275), 120086607.
- Raffinose => Sucrose. Raffinose + H2O <=> D-Galactose + Sucrose (R01103, EC 3.2.1.22). Catalysed by alpha-galactosidase: 120080885, 120081461, 120081677.
- Sucrose => D-Glucose + D-Fructose. Sucrose + H2O <=> D-Fructose + D-Glucose (R00801, EC 3.2.1.20, 3.2.1.26). Catalysed by alpha-glucosidase: 120083093; beta-fructofuranosidase: 120067233, 120092091, ATBETAFRUCT4 (120092691), 120085945, 120086345, 120075131.
- Raffinose => Melibiose. Raffinose + H2O <=> Melibiose + D-Fructose (R02410, EC 3.2.1.26). Catalysed by beta-fructofuranosidase: 120067233, 120092091, ATBETAFRUCT4, 120085945, 120086345, 120075131.
- Melibiose => D-Galactose + D-Glucose. Melibiose + H2O <=> D-Galactose + D-Glucose (R01101, EC 3.2.1.22). Catalysed by alpha-galactosidase: 120080885, 120081461, 120081677.
- Raffinose => Stachyose. alpha-D-Galactosyl-(1->3)-1D-myo-inositol + Raffinose <=> myo-Inositol + Stachyose (R03418, EC 2.4.1.67). Catalysed by stachyose synthetase: STS (120085851).
- Stachyose => D-Galactose + Raffinose. Stachyose + H2O <=> Raffinose + D-Galactose (R03634, EC 3.2.1.22). Catalysed by alpha-galactosidase: 120080885, 120081461, 120081677.
- Stachyose => D-Gal alpha 1->6D-Gal alpha 1->6D-Glucose. Stachyose + H2O <=> D-Gal alpha 1->6D-Gal alpha 1->6D-Glucose + D-Fructose (R03635, EC 3.2.1.26). Catalysed by beta-fructofuranosidase: 120067233, 120092091, ATBETAFRUCT4, 120085945, 120086345, 120075131.
- D-Gal alpha 1->6D-Gal alpha 1->6D-Glucose => Melibiose + D-Galactose. D-Gal alpha 1->6D-Gal alpha 1->6D-Glucose + H2O <=> D-Galactose + Melibiose (R05549, EC 3.2.1.22). Catalysed by alpha-galactosidase: 120080885, 120081461, 120081677.
- D-Glucose 1-phosphate <=> UDP-glucose. UTP + D-Glucose 1-phosphate <=> Diphosphate + UDP-glucose (R00289, EC 2.7.7.64, 2.7.7.9). Catalysed by UTP--glucose-1-phosphate uridylyltransferase: UGP2 (120091678), 120075357; UDP-sugar pyrophosphorylase: USP.
- D-Glucose 1-phosphate <=> alpha-D-Glucose 6-phosphate (R00959, EC 5.4.2.2). Catalysed by phosphoglucomutase: 120092522, PGM (120092992).
- 3-beta-D-Galactosyl-sn-glycerol <=> Glycerol + D-Galactose. 3-beta-D-Galactosyl-sn-glycerol + H2O <=> D-Galactose + Glycerol (R01104, EC 3.2.1.22). Catalysed by alpha-galactosidase: 120080885, 120081461, 120081677.
- Epimelibiose <=> D-Mannose + D-Galactose. Epimelibiose + H2O <=> D-Mannose + D-Galactose (R01329, EC 3.2.1.22). Catalysed by alpha-galactosidase: 120080885, 120081461, 120081677.
- Melibiitol <=> D-Sorbitol + D-Galactose. Melibiitol + H2O <=> D-Sorbitol + D-Galactose (R02926, EC 3.2.1.22). Catalysed by alpha-galactosidase: 120080885, 120081461, 120081677.
